# Multi-process regulation > calcium-dependent signalling > calcium sensor and kinase (CCaMK)

Organism: Solanum tuberosum
Source: MapMan bin assignment (PLAZA 5.0)

Genes assigned to this bin (1):
- LOC102595652 (calcium and calcium/calmodulin-dependent serine/threonine-protein kinase-like)

Identifier: 27.7.5
Parent bin: Multi-process regulation > calcium-dependent signalling
